Organism: Marine Group I thaumarchaeote. Proteins placed by automatic annotation (unreviewed entries).

Other members. Genes: HX834_05170 (A0A7K4MZP7), phaC (HX834_05165, A0A7K4NDP8)

Pathway: poly-(R)-3-hydroxybutanoate biosynthesis (biopolymer metabolism) in Marine Group I thaumarchaeote.
